Organism: Barnesiella intestinihominis YIT 11860. Proteins placed by automatic annotation (unreviewed entries).

Member: UDP-glucose 4-epimerase (EC 5.1.3.2). Genes: HMPREF9448_02381 (K0WT34)
  UDP-alpha-D-glucose = UDP-alpha-D-galactose [RHEA:22168]

Pathway: galactose metabolism (carbohydrate metabolism) in Barnesiella intestinihominis YIT 11860.
